Solute transport > carrier-mediated transport > MFS superfamily > nitrate transporter (NRT2)
Beta vulgaris subsp. vulgaris, MapMan bin assignment (MapMan store resource 534)

Identifier: 24.2.2.10
Parent bin: Solute transport > carrier-mediated transport > MFS superfamily

Genes assigned to this bin (8):
- bv6_155510_rgys
- bv6_155520_tesc
- bv6_155830_fqma
- bv6_155840_fogw
- bv7_160530_fhqt
- bv7_160540_njrm
- bv7_170130_eynj
- bv7_170140_ezik
